# Exopolysaccharide biosynthesis - Hoeflea sp. IMCC20628
KEGG pathway hoe00543
Organism: Hoeflea sp. IMCC20628 (Prokaryotes > Bacteria > Alphaproteobacteria > Hoeflea)
Projected from a reference pathway through KEGG orthologs, so not all of it need apply to this organism.
Class: Metabolism > Glycan biosynthesis and metabolism

Extracellular polysaccharides or exopolysaccharides (EPS) are diverse macromolecules synthesized by microorganisms and secreted into the surrounding environment. Major parts of biofilms for bacterial communities are formed by exopolysaccharides, such as colonic acid, alginate, Psl polysaccharide, poly-N-acetyl-glucosamine and vibrio polysaccharide. Other examples of EPSs include amylovoran and stewartan in plant-pathogenic bacteria, as well as industrially used xanthan.

Genes
* IMCC20628_01867: serine O-acetyltransferase [K00640; EC 2.3.1.30]
